Exchange and demand reactions in Anaeromassilibacillus sp. Marseille-P3371 / Clostridia bacterium UC5.1-1E11 (metagenomic species pangenome msp_0370)
Subsystem of Gut microbiome atlas model msp_0370, a genome-scale metabolic model of Anaeromassilibacillus sp. Marseille-P3371 / Clostridia bacterium UC5.1-1E11 (metagenomic species pangenome msp_0370). It holds 148 reactions.

Boundary reactions, boundary, both ways: Cl-; Cu2+; Mg; Ca2+; H2O; H2; Fe2+; fe3; L-Alanine; L-Arginine; L-Asparagine; L-Aspartate; L-Cysteine; L-Glutamate; L-Glutamine; L-Histidine; L-Isoleucine; L-Leucine; L-Lysine; L-Methionine; L-Phenylalanine; L-Threonine; L-Tryptophan; L-Tyrosine; L-Valine; Glycine; L-Proline; Mn2+; Co2+; Folate; H+; Zn2+; L-Serine.

Boundary reactions, boundary, enters the system: Sulfate; Phosphate; D-Glucose; Adenosine; AMP; Deoxyadenosine; Deoxycytidine; D-Ribose; Heme; HYXN; Inosine; LACT; L-Arabinose; Maltose; Niacin; Pyridoxal; Riboflavin; Sucrose; Thymidine; Thyminose; Uracil; Uridine; D-Arabinose; Nitrate; PAN; D-Fructose; D-Mannose; beta D-Galactose; Starch; Melibiose.

Boundary reactions, boundary, leaves the system: NH3; Biomass; Butyrate; D-Lactate; Ethanol; Formate; L-Lactate; Propionate; CO2; Acetate; Succinate; (S,S)-2,3-Butanediol; H2S; Acetaldehyde; Choline; Acetoacetate; Formaldehyde; Fumarate; indol; Isovaleric acid.

Boundary reactions, boundary, closed by default: Nitrite; O2; Allantoin; Amylotriose; BIOT; Cytidine; Cytosine; D-Alanine; Deoxyguanosine; Deoxyinosine; Deoxyuridine; D-Serine; GLUM; Glycerol; GSH; Guanine; Homocysteine; L-Inositol; Ornithine; PPi; XAN; 5'-Deoxyadenosine; BET; Calomide; Carnosine; Cbl; Citrate; Cys-Gly; Dulcose; Glycolaldehyde; Maltohexaose; Methanol; N-Acetyl-D-glucosamine; PM; Putrescine; Salicin; Sorbitol; Spermidine; Taurine; Thiamin; TRHL; Ursin; Oxidized glutathione; Adenine; Nicotinamide; D-Glutamate; N-Acetyl-D-mannosamine; Siroheme; Menaquinone 7; 2-Demethylmenaquinone 8; Menaquinone 8; Ubiquinone-8; Neu5Ac; Nicotinamide ribonucleotide; 1,2-Diacyl-sn-glycerol dioctadecanoyl; Cholesterol; Oxalate; L-Fucose; Arabinan; Linolenate; Amylose; Linoleate; Melitose; H2O2; Sulfite.